Ubiquinone and other terpenoid-quinone biosynthesis - Actinidia eriantha (wild kiwifruit)
KEGG pathway aew00130
Organism: Actinidia eriantha (wild kiwifruit) (Eukaryotes > Plants > Eudicots > Actinidiaceae)
Projected from a reference pathway through KEGG orthologs, so not all of it need apply to this organism.
Class: Metabolism > Metabolism of cofactors and vitamins

Ubiquinone (UQ), also called coenzyme Q, and plastoquinone (PQ) are electron carriers in oxidative phosphorylation and photosynthesis, respectively. The quinoid nucleus of ubiquinone is derived from the shikimate pathway; 4-hydroxybenzoate is directly formed from chorismate in bacteria, while it can be formed from either chorismate or tyrosine in yeast. The following biosynthesis of terpenoid moiety involves reactions of prenylation, decarboxylation, and three hydroxylations alternating with three methylations. The order of these reactions are somewhat different between bacteria and yeast. Phylloquinone (vitamin K1), menaquinone (vitamin K2), and tocopherol (vitamin E) are fat-soluble vitamins. Phylloquinone is a compound present in all photosynthetic plants serving as a cofactor for photosystem I-mediated electron transport. Menaquinone is an obligatory component of the electron-transfer pathway in bacteria.

## Tocopherol/tocotorienol biosynthesis, homogentisate + phytyl/geranylgeranyl-PP => tocopherol/tocotorienol (module M00112, complete in this genome)
1) Phytyl diphosphate + Homogentisate => 2-Methyl-6-phytylquinol. Phytyl diphosphate + Homogentisate <=> 2-Methyl-6-phytylquinol + Diphosphate + CO2 (R07500, EC 2.5.1.115). Catalysed by homogentisate phytyltransferase / homogentisate geranylgeranyltransferase: 130782576, 130785294, 130793522.
2) 2-Methyl-6-phytylquinol => 2,3-Dimethyl-5-phytylquinol. 2-Methyl-6-phytylquinol + S-Adenosyl-L-methionine <=> 2,3-Dimethyl-5-phytylquinol + S-Adenosyl-L-homocysteine (R07501, EC 2.1.1.295). Catalysed by MPBQ/MSBQ methyltransferase: APG1 (130750913).
3) 2,3-Dimethyl-5-phytylquinol <=> gamma-Tocopherol (R07502, EC 5.5.1.24). Catalysed by tocopherol cyclase: VTE1 (130757223).
4) gamma-Tocopherol => alpha-Tocopherol. S-Adenosyl-L-methionine + gamma-Tocopherol <=> S-Adenosyl-L-homocysteine + alpha-Tocopherol (R07236, EC 2.1.1.95). Catalysed by tocopherol O-methyltransferase: 130767209, 130789869.
5) From the product of step 1: 2-Methyl-6-phytylquinol <=> delta-Tocopherol (R07503, EC 5.5.1.24). Catalysed by tocopherol cyclase: VTE1.
6) delta-Tocopherol => beta-Tocopherol. delta-Tocopherol + S-Adenosyl-L-methionine <=> beta-Tocopherol + S-Adenosyl-L-homocysteine (R07504, EC 2.1.1.95). Catalysed by tocopherol O-methyltransferase: 130767209, 130789869.
7) From the substrate of step 1: Geranylgeranyl diphosphate + Homogentisate => 6-Geranylgeranyl-2-methylbenzene-1,4-diol. Geranylgeranyl diphosphate + Homogentisate <=> Diphosphate + 6-Geranylgeranyl-2-methylbenzene-1,4-diol + CO2 (R10708, EC 2.5.1.116). Catalysed by homogentisate phytyltransferase / homogentisate geranylgeranyltransferase: 130782576, 130785294, 130793522.
8) 6-Geranylgeranyl-2-methylbenzene-1,4-diol => 6-Geranylgeranyl-2,3-dimethylbenzene-1,4-diol. S-Adenosyl-L-methionine + 6-Geranylgeranyl-2-methylbenzene-1,4-diol <=> S-Adenosyl-L-homocysteine + 6-Geranylgeranyl-2,3-dimethylbenzene-1,4-diol (R10710, EC 2.1.1.295). Catalysed by MPBQ/MSBQ methyltransferase: APG1.
9) 6-Geranylgeranyl-2,3-dimethylbenzene-1,4-diol => gamma-Tocotrienol. gamma-Tocotrienol <=> 6-Geranylgeranyl-2,3-dimethylbenzene-1,4-diol (R10624, EC 5.5.1.24). Catalysed by tocopherol cyclase: VTE1.
10) gamma-Tocotrienol => alpha-Tocotrienol. S-Adenosyl-L-methionine + gamma-Tocotrienol <=> S-Adenosyl-L-homocysteine + alpha-Tocotrienol (R10491, EC 2.1.1.95). Catalysed by tocopherol O-methyltransferase: 130767209, 130789869.
11) From the product of step 7: 6-Geranylgeranyl-2-methylbenzene-1,4-diol => delta-Tocotrienol. delta-Tocotrienol <=> 6-Geranylgeranyl-2-methylbenzene-1,4-diol (R10623, EC 5.5.1.24). Catalysed by tocopherol cyclase: VTE1.
12) delta-Tocotrienol => beta-Tocotrienol. S-Adenosyl-L-methionine + delta-Tocotrienol <=> S-Adenosyl-L-homocysteine + beta-Tocotrienol (R10492, EC 2.1.1.95). Catalysed by tocopherol O-methyltransferase: 130767209, 130789869.

## Phylloquinone biosynthesis, chorismate (+ phytyl-PP) => phylloquinol (module M00932, complete in this genome)
1) Chorismate <=> Isochorismate (R01717, EC 5.4.4.2). Catalysed by menaquinone-specific isochorismate synthase: ICS2 (130762820); isochorismate synthase / 2-succinyl-5-enolpyruvyl-6-hydroxy-3-cyclohexene-1-carboxylate synthase / 2-succinyl-6-hydroxy-2,4-cyclohexadiene-1-carboxylate synthase / o-succinylbenzoate synthase: PHYLLO (130765786).
2) Isochorismate => 2-Succinyl-5-enolpyruvyl-6-hydroxy-3-cyclohexene-1-carboxylate. Isochorismate + 2-Oxoglutarate <=> 2-Succinyl-5-enolpyruvyl-6-hydroxy-3-cyclohexene-1-carboxylate + CO2 (R08165, EC 2.2.1.9). Catalysed by isochorismate synthase / 2-succinyl-5-enolpyruvyl-6-hydroxy-3-cyclohexene-1-carboxylate synthase / 2-succinyl-6-hydroxy-2,4-cyclohexadiene-1-carboxylate synthase / o-succinylbenzoate synthase: PHYLLO.
3) 2-Succinyl-5-enolpyruvyl-6-hydroxy-3-cyclohexene-1-carboxylate => (1R,6R)-6-Hydroxy-2-succinylcyclohexa-2,4-diene-1-carboxylate. 2-Succinyl-5-enolpyruvyl-6-hydroxy-3-cyclohexene-1-carboxylate <=> (1R,6R)-6-Hydroxy-2-succinylcyclohexa-2,4-diene-1-carboxylate + Pyruvate (R08166, EC 4.2.99.20). Catalysed by isochorismate synthase / 2-succinyl-5-enolpyruvyl-6-hydroxy-3-cyclohexene-1-carboxylate synthase / 2-succinyl-6-hydroxy-2,4-cyclohexadiene-1-carboxylate synthase / o-succinylbenzoate synthase: PHYLLO.
4) (1R,6R)-6-Hydroxy-2-succinylcyclohexa-2,4-diene-1-carboxylate => 2-Succinylbenzoate. 2-Succinylbenzoate + H2O <=> (1R,6R)-6-Hydroxy-2-succinylcyclohexa-2,4-diene-1-carboxylate (R04031, EC 4.2.1.113). Catalysed by isochorismate synthase / 2-succinyl-5-enolpyruvyl-6-hydroxy-3-cyclohexene-1-carboxylate synthase / 2-succinyl-6-hydroxy-2,4-cyclohexadiene-1-carboxylate synthase / o-succinylbenzoate synthase: PHYLLO.
5) 2-Succinylbenzoate => 2-Succinylbenzoyl-CoA. ATP + 2-Succinylbenzoate + CoA <=> AMP + Diphosphate + 2-Succinylbenzoyl-CoA (R04030, EC 6.2.1.26). Catalysed by o-succinylbenzoate---CoA ligase: AAE14 (130755525).
6) 2-Succinylbenzoyl-CoA <=> 1,4-Dihydroxy-2-naphthoyl-CoA. 2-Succinylbenzoyl-CoA <=> 1,4-Dihydroxy-2-naphthoyl-CoA + H2O (R07263, EC 4.1.3.36). Catalysed by naphthoate synthase: 130779375.
7) 1,4-Dihydroxy-2-naphthoyl-CoA => 1,4-Dihydroxy-2-naphthoate. 1,4-Dihydroxy-2-naphthoyl-CoA + H2O <=> 1,4-Dihydroxy-2-naphthoate + CoA (R07262, EC 3.1.2.28). Catalysed by 1,4-dihydroxy-2-naphthoyl-CoA hydrolase: DHNAT1 (130760545), 130764501.
8) 1,4-Dihydroxy-2-naphthoate => 2-Carboxy-1,4-naphthoquinone. Reaction R12254. No gene is listed for this step.
9) 2-Carboxy-1,4-naphthoquinone + Phytyl diphosphate => 2-Phytyl-1,4-naphthoquinone. Phytyl diphosphate + 2-Carboxy-1,4-naphthoquinone <=> 2-Phytyl-1,4-naphthoquinone + Diphosphate + CO2 (R12255, EC 2.5.1.130). Catalysed by 2-carboxy-1,4-naphthoquinone phytyltransferase: 130755940, ABC4 (130774388).
10) 2-Phytyl-1,4-naphthoquinone => Demethylphylloquinol. 2-Phytyl-1,4-naphthoquinone + NADPH + H+ <=> Demethylphylloquinol + NADP+ (R11061, EC 1.6.5.12). Catalysed by demethylphylloquinone reductase: NDC1 (130785265).
11) Demethylphylloquinol => Phylloquinol. Demethylphylloquinol + S-Adenosyl-L-methionine <=> Phylloquinol + S-Adenosyl-L-homocysteine (R04994, EC 2.1.1.329). Catalysed by demethylphylloquinol methyltransferase: 130771267, 130792338.

## Plastoquinone biosynthesis, homogentisate + solanesyl-PP => plastoquinol (module M00933, complete in this genome)
1) Homogentisate + all-trans-Nonaprenyl diphosphate => 2-Methyl-6-solanyl-1,4-benzoquinol. Homogentisate + all-trans-Nonaprenyl diphosphate <=> 2-Methyl-6-solanyl-1,4-benzoquinol + Diphosphate + CO2 (R08782, EC 2.5.1.117). Catalysed by homogentisate solanesyltransferase: HST (130790844).
2) 2-Methyl-6-solanyl-1,4-benzoquinol => Plastoquinol-9. S-Adenosyl-L-methionine + 2-Methyl-6-solanyl-1,4-benzoquinol <=> S-Adenosyl-L-homocysteine + Plastoquinol-9 (R10709, EC 2.1.1.295). Catalysed by MPBQ/MSBQ methyltransferase: APG1.

## Ubiquinone biosynthesis, eukaryotes, 4-hydroxybenzoate + polyprenyl-PP => ubiquinone (module M00128, partly present)
1) 4-Hydroxybenzoate + all-trans-Polyprenyl diphosphate => 4-Hydroxy-3-polyprenylbenzoate. all-trans-Polyprenyl diphosphate + 4-Hydroxybenzoate <=> 4-Hydroxy-3-polyprenylbenzoate + Diphosphate (R05000, EC 2.5.1.39). Catalysed by 4-hydroxybenzoate polyprenyltransferase: PPT1 (130755682).
2) 4-Hydroxy-3-polyprenylbenzoate => 3,4-Dihydroxy-5-polyprenylbenzoate. 4-Hydroxy-3-polyprenylbenzoate + 2 Reduced [2Fe-2S] ferredoxin + Oxygen + 2 H+ <=> 3,4-Dihydroxy-5-polyprenylbenzoate + 2 Oxidized [2Fe-2S] ferredoxin + H2O (R08770, EC 1.14.15.45). Catalysed by 4-hydroxy-3-polyprenylbenzoate 5-hydroxylase / 2-methoxy-6-polyprenylphenol 4-hydroxylase: 130782941.
3) 3,4-Dihydroxy-5-polyprenylbenzoate => 3-Methoxy-4-hydroxy-5-polyprenylbenzoate. 3,4-Dihydroxy-5-polyprenylbenzoate + S-Adenosyl-L-methionine <=> 3-Methoxy-4-hydroxy-5-polyprenylbenzoate + S-Adenosyl-L-homocysteine (R08771, EC 2.1.1.114). Catalysed by polyprenyldihydroxybenzoate methyltransferase / 3-demethylubiquinol 3-O-methyltransferase: 130751121, 130789431.
4) 3-Methoxy-4-hydroxy-5-polyprenylbenzoate => 2-Polyprenyl-6-methoxyphenol. 3-Methoxy-4-hydroxy-5-polyprenylbenzoate <=> 2-Polyprenyl-6-methoxyphenol + CO2 (R08772, EC 4.1.1.130). Catalysed by 4-hydroxy-3-methoxy-5-polyprenylbenzoate decarboxylase: 130752914.
5) 2-Polyprenyl-6-methoxyphenol => 2-Methoxy-6-all-trans-polyprenyl-1,4-benzoquinol. 2-Polyprenyl-6-methoxyphenol + 2 Reduced [2Fe-2S] ferredoxin + Oxygen + 2 H+ <=> 2-Methoxy-6-all-trans-polyprenyl-1,4-benzoquinol + 2 Oxidized [2Fe-2S] ferredoxin + H2O (R13426, EC 1.14.15.46). Catalysed by 4-hydroxy-3-polyprenylbenzoate 5-hydroxylase / 2-methoxy-6-polyprenylphenol 4-hydroxylase: 130782941.
6) 2-Methoxy-6-all-trans-polyprenyl-1,4-benzoquinol => 5-Methoxy-2-methyl-3-(all-trans-polyprenyl)benzene-1,4-diol. S-Adenosyl-L-methionine + 2-Methoxy-6-all-trans-polyprenyl-1,4-benzoquinol <=> S-Adenosyl-L-homocysteine + 5-Methoxy-2-methyl-3-(all-trans-polyprenyl)benzene-1,4-diol (R09737, EC 2.1.1.201). Catalysed by 2-methoxy-6-polyprenyl-1,4-benzoquinol methylase: 130764442.
7) 5-Methoxy-2-methyl-3-(all-trans-polyprenyl)benzene-1,4-diol <=> 2-Polyprenyl-3-methyl-6-methoxy-1,4-benzoquinone. Reaction R13456. No gene is listed for this step.
8) 2-Polyprenyl-3-methyl-6-methoxy-1,4-benzoquinone => 2-Polyprenyl-3-methyl-5-hydroxy-6-methoxy-1,4-benzoquinone. Reaction R13408. No gene is listed for this step.
9) 2-Polyprenyl-3-methyl-5-hydroxy-6-methoxy-1,4-benzoquinone <=> Ubiquinone. 2-Polyprenyl-3-methyl-5-hydroxy-6-methoxy-1,4-benzoquinone + S-Adenosyl-L-methionine <=> Ubiquinone + S-Adenosyl-L-homocysteine (R08781, EC 2.1.1.64). Catalysed by polyprenyldihydroxybenzoate methyltransferase / 3-demethylubiquinol 3-O-methyltransferase: 130751121, 130789431.

## Further reactions
- Phylloquinone => Phylloquinol. Phylloquinone + NADH + H+ <=> Phylloquinol + NAD+ (R03816, EC 1.6.5.2). Catalysed by NAD(P)H dehydrogenase (quinone): 130751648, 130754017, 130754728, 130759321, 130774430, 130781310, 130783152, 130786745, 130789577, 130791805.
- Menaquinone => Menaquinol. Menaquinone + H+ + NADH <=> Menaquinol + NAD+ (R02964, EC 1.6.5.2). Catalysed by NAD(P)H dehydrogenase (quinone): 130751648, 130754017, 130754728, 130759321, 130774430, 130781310, 130783152, 130786745, 130789577, 130791805.
- L-Tyrosine => 3-(4-Hydroxyphenyl)pyruvate. L-Tyrosine + 2-Oxoglutarate <=> 3-(4-Hydroxyphenyl)pyruvate + L-Glutamate (R00734, EC 2.6.1.5). Catalysed by tyrosine aminotransferase: 130751012, 130751420, 130761651, TAT7 (130763007), 130773880, 130790158, 130790620.
- 3-(4-Hydroxyphenyl)pyruvate => Homogentisate. 3-(4-Hydroxyphenyl)pyruvate + Oxygen <=> Homogentisate + CO2 (R02521, EC 1.13.11.27). Catalysed by 4-hydroxyphenylpyruvate dioxygenase: PDS1 (130751587).
- 3-(4-Hydroxyphenyl)pyruvate => (R)-3-(4-Hydroxyphenyl)lactate. (R)-3-(4-Hydroxyphenyl)lactate + NAD+ <=> 3-(4-Hydroxyphenyl)pyruvate + NADH + H+ (R03337, EC 1.1.1.237). Catalysed by hydroxyphenylpyruvate reductase: 130750426, 130788705.
- 4-Coumarate => p-Coumaroyl-CoA. ATP + 4-Coumarate + CoA <=> AMP + Diphosphate + p-Coumaroyl-CoA (R01616, EC 6.2.1.12). Catalysed by 4-coumarate--CoA ligase: 130760605, 130763158, 130764968, 130765850, 130766995, 130767777, ACOS5 (130772031), 130772599, 130789938, 130790973, 130795981.
- 3-(4-Hydroxyphenyl)pyruvate => (R)-3-(4-Hydroxyphenyl)lactate. (R)-3-(4-Hydroxyphenyl)lactate + NADP+ <=> 3-(4-Hydroxyphenyl)pyruvate + NADPH + H+ (R03339, EC 1.1.1.237). Catalysed by hydroxyphenylpyruvate reductase: 130750426, 130788705.
- 2-Hexaprenyl-3-methyl-5-hydroxy-6-methoxy-1,4-benzoquinone => Ubiquinone. 2-Hexaprenyl-3-methyl-5-hydroxy-6-methoxy-1,4-benzoquinone + S-Adenosyl-L-methionine <=> Ubiquinone-6 + S-Adenosyl-L-homocysteine (R02175, EC 2.1.1.64). Catalysed by polyprenyldihydroxybenzoate methyltransferase / 3-demethylubiquinol 3-O-methyltransferase: 130751121, 130789431.
- trans-Cinnamate => 4-Coumarate. trans-Cinnamate + [Reduced NADPH---hemoprotein reductase] + Oxygen <=> 4-Coumarate + [Oxidized NADPH---hemoprotein reductase] + H2O (R02253, EC 1.14.14.91). Catalysed by trans-cinnamate 4-monooxygenase: 130769778, 130782095, 130795822.
- S-Adenosyl-L-methionine + 3-Demethylubiquinone-9 <=> S-Adenosyl-L-homocysteine + Ubiquinone-9 (R07235, EC 2.1.1.64). Catalysed by polyprenyldihydroxybenzoate methyltransferase / 3-demethylubiquinol 3-O-methyltransferase: 130751121, 130789431.
- 2-Polyprenyl-6-methoxyphenol + Oxygen <=> 2-Polyprenyl-6-methoxy-1,4-benzoquinone + H2O (R08773, EC 1.14.13.-). Catalysed by 4-hydroxy-3-polyprenylbenzoate 5-hydroxylase / 2-methoxy-6-polyprenylphenol 4-hydroxylase: 130782941.
- 2-Polyprenyl-6-methoxy-1,4-benzoquinone + S-Adenosyl-L-methionine <=> 2-Polyprenyl-3-methyl-6-methoxy-1,4-benzoquinone + S-Adenosyl-L-homocysteine (R08774). Catalysed by 2-methoxy-6-polyprenyl-1,4-benzoquinol methylase: 130764442.

## Modules complete in this genome
- Tocopherol/tocotorienol biosynthesis, homogentisate + phytyl/geranylgeranyl-PP => tocopherol/tocotorienol (M00112)
- Phylloquinone biosynthesis, chorismate (+ phytyl-PP) => phylloquinol (M00932)
- Plastoquinone biosynthesis, homogentisate + solanesyl-PP => plastoquinol (M00933)
